Organism: Spirodela polyrhiza
Source: MapMan bin assignment (PLAZA 5.0)

Genes assigned to this bin (1):
- Spipo20G0012500

MapMan bin: Cell cycle organisation > DNA replication > elongation > DNA polymerase epsilon complex > non-catalytic component Dpb2
Identifier: 13.2.3.3.2
Parent bin: Cell cycle organisation > DNA replication > elongation > DNA polymerase epsilon complex
